AGORA2 Actinomyces odontolyticus F0309: Glycerophospholipid metabolism (part 1 of 2)
Organism: Actinomyces odontolyticus F0309
140 reactions and 44 genes.

1. myristoyl-1-acylglycerol-3-phosphate O-acyltransferase, EC 2.3.1.51
   1-tetradecanoyl-sn-glycerol 3-phosphate + Tetradecanoyl-CoA (n-C14:0CoA) -> Coenzyme A + 1,2-ditetradecanoyl-sn-glycerol 3-phosphate  (cytosol)
   Genes: HMPREF0970_RS02860 or HMPREF0970_RS03735
   MetaNetX MNXR94333

2. CDP-diacylglycerol synthetase (n-C14:0), EC 2.7.7.41
   CTP + proton + 1,2-ditetradecanoyl-sn-glycerol 3-phosphate -> CDP-1,2-ditetradecanoylglycerol + Diphosphate  (cytosol)
   Genes: HMPREF0970_RS03870 or WP_003795337.1
   MetaNetX MNXR82152

3. Phosphatidylglycerol synthase (n-C14:0), EC 2.7.8.5
   CDP-1,2-ditetradecanoylglycerol + Glycerol 3-phosphate -> CMP + proton + Phosphatidylglycerophosphate (ditetradecanoyl, n-C14:0)  (cytosol)
   Genes: HMPREF0970_RS08330 or WP_003796163.1 or HMPREF0970_RS07510
   MetaNetX MNXR69693

4. palmitoyl-1-acylglycerol-3-phosphate O-acyltransferase, EC 2.3.1.51
   1-hexadecanoyl-sn-glycerol 3-phosphate + Palmitoyl-CoA (n-C16:0CoA) -> Coenzyme A + 1,2-dihexadecanoyl-sn-glycerol 3-phosphate  (cytosol)
   Genes: HMPREF0970_RS02860 or HMPREF0970_RS03735
   MetaNetX MNXR94332

5. CDP-diacylglycerol synthetase (n-C16:0), EC 2.7.7.41
   CTP + proton + 1,2-dihexadecanoyl-sn-glycerol 3-phosphate -> CDP-1,2-dihexadecanoylglycerol + Diphosphate  (cytosol)
   Genes: HMPREF0970_RS03870 or WP_003795337.1
   MetaNetX MNXR82153

6. Phosphatidylglycerol synthase (n-C16:0), EC 2.7.8.5
   CDP-1,2-dihexadecanoylglycerol + Glycerol 3-phosphate -> CMP + proton + Phosphatidylglycerophosphate (dihexadecanoyl, n-C16:0)  (cytosol)
   Genes: HMPREF0970_RS07510 or WP_003796163.1 or HMPREF0970_RS08330
   MetaNetX MNXR69695

7. anteisopentadecanoyl-1-acylglycerol-3-phosphate O-acyltransferase, EC 2.3.1.51
   1-anteisopentadecanoyl-sn-glycerol 3-phosphate (12-methyl-tetradecanoyl, anteiso-C15) + fa4coa,Anteiso-C15:0 CoA Anteisopentadecanoyl-CoA -> Coenzyme A + proton + 1,2-dianteisopentadecanoyl-sn-glycerol 3-phosphate (12-methyl-tetradecanoyl, anteiso-C15)  (cytosol)
   Genes: HMPREF0970_RS03735 or HMPREF0970_RS02860
   MetaNetX MNXR28675

8. anteisopentadecanoyl-phosphatidate cytidylyltransferase, EC 2.7.7.41
   CTP + proton + 1,2-dianteisopentadecanoyl-sn-glycerol 3-phosphate (12-methyl-tetradecanoyl, anteiso-C15) -> CDP-1,2-dianteisopentadecanoylglycerol (12-methyl-tetradecanoyl, anteiso-C15) + Diphosphate  (cytosol)
   Genes: HMPREF0970_RS03870 or WP_003795337.1
   MetaNetX MNXR80505

9. anteisopentadecanoyl-CDPdiacylglycerolsn-glycerol-3-phosphate 3-phosphatidyltransferase, EC 2.7.8.5
   CDP-1,2-dianteisopentadecanoylglycerol (12-methyl-tetradecanoyl, anteiso-C15) + Glycerol 3-phosphate -> CMP + proton + Phosphatidylglycerophosphate (12-methyl-tetradecanoyl, anteiso-C15)  (cytosol)
   Genes: HMPREF0970_RS07510 or WP_003796163.1 or HMPREF0970_RS08330
   MetaNetX MNXR28720

10. isotetradecanoyl-1-acylglycerol-3-phosphate O-acyltransferase, EC 2.3.1.51
   1-isotetradecanoyl-sn-glycerol 3-phosphate (12-methyl-tridecanoyl, iso-C14) + fa1coa,Iso-C14:0 CoA Isotetradecanoyl-CoA -> Coenzyme A + proton + 1,2-diisotetradecanoyl-sn-glycerol 3-phosphate (12-methyl-tridecanoyl, iso-C14)  (cytosol)
   Genes: HMPREF0970_RS03735 or HMPREF0970_RS02860
   MetaNetX MNXR28673

11. isotetradecanoyl-phosphatidate cytidylyltransferase, EC 2.7.7.41
   CTP + proton + 1,2-diisotetradecanoyl-sn-glycerol 3-phosphate (12-methyl-tridecanoyl, iso-C14) -> CDP-1,2-diisotetradecanoylglycerol (12-methyl-tridecanoyl, iso-C14) + Diphosphate  (cytosol)
   Genes: WP_003795337.1 or HMPREF0970_RS03870
   MetaNetX MNXR80503

12. isotetradecanoyl-CDPdiacylglycerolsn-glycerol-3-phosphate 3-phosphatidyltransferase, EC 2.7.8.5
   CDP-1,2-diisotetradecanoylglycerol (12-methyl-tridecanoyl, iso-C14) + Glycerol 3-phosphate -> CMP + proton + Phosphatidylglycerophosphate (12-methyltridecanoyl, iso-C14)  (cytosol)
   Genes: HMPREF0970_RS08330 or WP_003796163.1 or HMPREF0970_RS07510
   MetaNetX MNXR28718

13. isopentadecanoyl-1-acylglycerol-3-phosphate O-acyltransferase, EC 2.3.1.51
   1-isopentadecanoyl-sn-glycerol 3-phosphate (13-methyl-tetradecanoyl, iso-C15) + fa3coa,Iso-C15:0 CoA Isopentadecanoyl-CoA -> Coenzyme A + proton + 1,2-diisopentadecanoyl-sn-glycerol 3-phosphate (13-methyl-tetradecanoyl, iso-C15)  (cytosol)
   Genes: HMPREF0970_RS02860 or HMPREF0970_RS03735
   MetaNetX MNXR28674

14. isopentadecanoyl-phosphatidate cytidylyltransferase, EC 2.7.7.41
   CTP + proton + 1,2-diisopentadecanoyl-sn-glycerol 3-phosphate (13-methyl-tetradecanoyl, iso-C15) -> CDP-1,2-diisopentadecanoylglycerol (13-methyl-tetradecanoyl, iso-C15) + Diphosphate  (cytosol)
   Genes: WP_003795337.1 or HMPREF0970_RS03870
   MetaNetX MNXR80504

15. isopentadecanoyl-CDPdiacylglycerolsn-glycerol-3-phosphate 3-phosphatidyltransferase, EC 2.7.8.5
   CDP-1,2-diisopentadecanoylglycerol (13-methyl-tetradecanoyl, iso-C15) + Glycerol 3-phosphate -> CMP + proton + Phosphatidylglycerophosphate (13-methyltetradecanoyl, iso-C15)  (cytosol)
   Genes: HMPREF0970_RS07510 or HMPREF0970_RS08330 or WP_003796163.1
   MetaNetX MNXR28719

16. isohexadecanoyl-1-acylglycerol-3-phosphate O-acyltransferase, EC 2.3.1.51
   1-isohexadecanoyl-sn-glycerol 3-phosphate (14-methyl-pentadecanoyl, iso-C16) + fa6coa,Iso-C16:0 CoA Isohexadecanoyl-CoA -> Coenzyme A + proton + 1,2-diisohexadecanoyl-sn-glycerol 3-phosphate (14-methyl-pentadecanoyl, iso-C16)  (cytosol)
   Genes: HMPREF0970_RS03735 or HMPREF0970_RS02860
   MetaNetX MNXR28676

17. isohexadecanoyl-phosphatidate cytidylyltransferase, EC 2.7.7.41
   CTP + proton + 1,2-diisohexadecanoyl-sn-glycerol 3-phosphate (14-methyl-pentadecanoyl, iso-C16) -> CDP-1,2-diisohexadecanoylglycerol (14-methyl-pentadecanoyl, iso-C16) + Diphosphate  (cytosol)
   Genes: WP_003795337.1 or HMPREF0970_RS03870
   MetaNetX MNXR80506

18. isohexadecanoyl-CDPdiacylglycerolsn-glycerol-3-phosphate 3-phosphatidyltransferase, EC 2.7.8.5
   CDP-1,2-diisohexadecanoylglycerol (14-methyl-pentadecanoyl, iso-C16) + Glycerol 3-phosphate -> CMP + proton + Phosphatidylglycerophosphate (14-methylpentadecanoyl, iso-C16)  (cytosol)
   Genes: HMPREF0970_RS08330 or WP_003796163.1 or HMPREF0970_RS07510
   MetaNetX MNXR28721

19. 1-tetradecanoyl-sn-glycerol 3-phosphate O-acyltransferase (n-C12:0), EC 2.3.1.51
   1-acyl-sn-glycerol 3-phosphate(2-) + Dodecanoyl-ACP (n-C12:0ACP) -> acyl carrier protein + 1,2-didodecanoyl-sn-glycerol 3-phosphate  (cytosol)
   Genes: HMPREF0970_RS03735 or HMPREF0970_RS02860
   MetaNetX MNXR68311

20. CDP-diacylglycerol synthetase (n-C12:0), EC 2.7.7.41
   CTP + proton + 1,2-didodecanoyl-sn-glycerol 3-phosphate -> CDP-1,2-didodecanoylglycerol + Diphosphate  (cytosol)
   Genes: HMPREF0970_RS03870 or WP_003795337.1
   MetaNetX MNXR68647

21. Phosphatidylglycerol synthase (n-C12:0), EC 2.7.8.5
   CDP-1,2-didodecanoylglycerol + Glycerol 3-phosphate -> CMP + proton + Phosphatidylglycerophosphate (didodecanoyl, n-C12:0)  (cytosol)
   Genes: HMPREF0970_RS08330 or WP_003796163.1 or HMPREF0970_RS07510
   MetaNetX MNXR69692

22. 1-tetradecanoyl-sn-glycerol 3-phosphate O-acyltransferase (n-C14:0), EC 2.3.1.51
   1-tetradecanoyl-sn-glycerol 3-phosphate + Myristoyl-ACP (n-C14:0ACP) -> acyl carrier protein + 1,2-ditetradecanoyl-sn-glycerol 3-phosphate  (cytosol)
   Genes: HMPREF0970_RS03735 or HMPREF0970_RS02860
   MetaNetX MNXR81582

23. 1-tetradec-7-enoyl-sn-glycerol 3-phosphate O-acyltransferase (n-C14:1), EC 2.3.1.51
   1-tetradec-7-enoyl-sn-glycerol 3-phosphate + cis-tetradec-7-enoyl-[acyl-carrier protein] (n-C14:1) -> acyl carrier protein + 1,2-ditetradec-7-enoyl-sn-glycerol 3-phosphate  (cytosol)
   Genes: HMPREF0970_RS02860 or HMPREF0970_RS03735
   MetaNetX MNXR68313

24. CDP-diacylglycerol synthetase (n-C14:1), EC 2.7.7.41
   CTP + proton + 1,2-ditetradec-7-enoyl-sn-glycerol 3-phosphate -> CDP-1,2-ditetradec-7-enoylglycerol + Diphosphate  (cytosol)
   Genes: WP_003795337.1 or HMPREF0970_RS03870
   MetaNetX MNXR68649

25. Phosphatidylglycerol synthase (n-C14:1), EC 2.7.8.5
   CDP-1,2-ditetradec-7-enoylglycerol + Glycerol 3-phosphate -> CMP + proton + Phosphatidylglycerophosphate (ditetradec-7-enoyl, n-C14:1)  (cytosol)
   Genes: HMPREF0970_RS08330 or WP_003796163.1 or HMPREF0970_RS07510
   MetaNetX MNXR69694

26. 1-hexadecanoyl-sn-glycerol 3-phosphate O-acyltransferase (n-C16:0), EC 2.3.1.51
   1-hexadecanoyl-sn-glycerol 3-phosphate + Palmitoyl-ACP (n-C16:0ACP) -> acyl carrier protein + 1,2-dihexadecanoyl-sn-glycerol 3-phosphate  (cytosol)
   Genes: HMPREF0970_RS02860 or HMPREF0970_RS03735
   MetaNetX MNXR81583

27. 1-hexadec-7-enoyl-sn-glycerol 3-phosphate O-acyltransferase (n-C16:1), EC 2.3.1.51
   1-hexadec-9-enoyl-sn-glycerol 3-phosphate + cis-hexadec-9-enoyl-[acyl-carrier protein] (n-C16:1) -> acyl carrier protein + 1,2-dihexadec-9-enoyl-sn-glycerol 3-phosphate  (cytosol)
   Genes: HMPREF0970_RS03735 or HMPREF0970_RS02860
   MetaNetX MNXR81585

28. CDP-diacylglycerol synthetase (n-C16:1), EC 2.7.7.41
   CTP + proton + 1,2-dihexadec-9-enoyl-sn-glycerol 3-phosphate -> CDP-1,2-dihexadec-9-enoylglycerol + Diphosphate  (cytosol)
   Genes: HMPREF0970_RS03870 or WP_003795337.1
   MetaNetX MNXR68652

29. Phosphatidylglycerol synthase (n-C16:1), EC 2.7.8.5
   CDP-1,2-dihexadec-9-enoylglycerol + Glycerol 3-phosphate -> CMP + proton + Phosphatidylglycerophosphate (dihexadec-9-enoyl, n-C16:1)  (cytosol)
   Genes: HMPREF0970_RS07510 or WP_003796163.1 or HMPREF0970_RS08330
   MetaNetX MNXR69697

30. 1-octadec-7-enoyl-sn-glycerol 3-phosphate O-acyltransferase (n-C18:1), EC 2.3.1.51
   1-octadec-11-enoyl-sn-glycerol 3-phosphate + cis-octadec-11-enoyl-[acyl-carrier protein] (n-C18:1) -> acyl carrier protein + 1,2-dioctadec-11-enoyl-sn-glycerol 3-phosphate  (cytosol)
   Genes: HMPREF0970_RS02860 or HMPREF0970_RS03735
   MetaNetX MNXR81588

31. CDP-diacylglycerol synthetase (n-C18:1), EC 2.7.7.41
   CTP + proton + 1,2-dioctadec-11-enoyl-sn-glycerol 3-phosphate -> CDP-1,2-dioctadec-11-enoylglycerol + Diphosphate  (cytosol)
   Genes: HMPREF0970_RS03870 or WP_003795337.1
   MetaNetX MNXR68654

32. Phosphatidylglycerol synthase (n-C18:1), EC 2.7.8.5
   CDP-1,2-dioctadec-11-enoylglycerol + Glycerol 3-phosphate -> CMP + proton + Phosphatidylglycerophosphate (dioctadec-11-enoyl, n-C18:1)  (cytosol)
   Genes: HMPREF0970_RS08330 or WP_003796163.1 or HMPREF0970_RS07510
   MetaNetX MNXR69699

33. N-Acyl-L-amino-acid amidohydrolase
   N-Acyl-L-amino acid + Water <-> R total + proton + L-2-Amino acid  (cytosol)
   Genes: WP_003794101.1

34. myristoyl-cardiolipin synthase, EC 2.7.8.-
   2 Phosphatidylglycerol (ditetradecanoyl, n-C14:0) <-> cardiolipin (tetratetradecanoyl, n-C14:0) + Glycerol  (cytosol)
   Genes: WP_003796055.1 or HMPREF0970_RS00030 or HMPREF0970_RS05740
   MetaNetX MNXR94338

35. palmitoyl-cardiolipin synthase, EC 2.7.8.-
   2 Phosphatidylglycerol (dihexadecanoyl, n-C16:0) <-> cardiolipin (tetrahexadecanoyl, n-C16:0) + Glycerol  (cytosol)
   Genes: HMPREF0970_RS05740 or WP_003796055.1 or HMPREF0970_RS00030
   MetaNetX MNXR80553

36. stearoyl-cardiolipin synthase, EC 2.7.8.-
   2 Phosphatidylglycerol (dioctadecanoyl, n-C18:0) <-> cardiolipin (tetraoctadecanoyl, n-C18:0) + Glycerol  (cytosol)
   Genes: WP_003796055.1 or HMPREF0970_RS00030 or HMPREF0970_RS05740
   MetaNetX MNXR80555

37. anteisopentadecanoyl-cardiolipin synthase, EC 2.7.8.-
   2 Phosphatidylglycerol (12-methyl-tetradecanoyl, anteiso-C15) <-> cardiolipin (12-methyl-tetradecanoyl, anteiso-C15) + Glycerol  (cytosol)
   Genes: HMPREF0970_RS00030 or WP_003796055.1 or HMPREF0970_RS05740
   MetaNetX MNXR80560

38. anteisoheptadecanoyl-cardiolipin synthase, EC 2.7.8.-
   2 Phosphatidylglycerol (14-methyl-hexadecanoyl, anteiso-C17) <-> cardiolipin (14-methyl-hexadecanoyl, anteiso-C17) + Glycerol  (cytosol)
   Genes: HMPREF0970_RS05740 or HMPREF0970_RS00030 or WP_003796055.1
   MetaNetX MNXR80557

39. isotetradecanoyl-cardiolipin synthase, EC 2.7.8.-
   2 Phosphatidylglycerol (12-methyltridecanoyl, iso-C14) <-> cardiolipin (12-methyl-tridecanoyl, iso-C14) + Glycerol  (cytosol)
   Genes: HMPREF0970_RS05740 or HMPREF0970_RS00030 or WP_003796055.1
   MetaNetX MNXR80558

40. isopentadecanoyl-cardiolipin synthase, EC 2.7.8.-
   2 Phosphatidylglycerol (13-methyltetradecanoyl, iso-C15) <-> cardiolipin (13-methyl-tetradecanoyl, iso-C15) + Glycerol  (cytosol)
   Genes: HMPREF0970_RS05740 or HMPREF0970_RS00030 or WP_003796055.1
   MetaNetX MNXR80559

41. isohexadecanoyl-cardiolipin synthase, EC 2.7.8.-
   2 Phosphatidylglycerol (14-methylpentadecanoyl, iso-C16) <-> cardiolipin (14-methyl-pentadecanoyl, iso-C16) + Glycerol  (cytosol)
   Genes: HMPREF0970_RS00030 or WP_003796055.1 or HMPREF0970_RS05740
   MetaNetX MNXR80561

42. isoheptadecanoyl-cardiolipin synthase, EC 2.7.8.-
   2 Phosphatidylglycerol (15-methyl-hexadecanoyl, iso-C17) <-> cardiolipin (15-methyl-hexadecanoyl, iso-C17) + Glycerol  (cytosol)
   Genes: HMPREF0970_RS05740 or HMPREF0970_RS00030 or WP_003796055.1
   MetaNetX MNXR80556

43. Glycerol Kinase, EC 2.7.1.30
   ATP + Glycerol -> ADP + Glycerol 3-phosphate + proton  (cytosol)
   Genes: HMPREF0970_RS04955 or WP_003795743.1
   Rhea 21647; KEGG R00847; MetaNetX MNXR100348

44. glycerol-3-phosphate acyltransferase (C18:0), EC 2.3.1.15
   Glycerol 3-phosphate + Octadecanoyl-ACP (n-C18:0ACP) -> 1-octadecanoyl-sn-glycerol 3-phosphate + acyl carrier protein  (cytosol)
   MetaNetX MNXR82926

45. stearoyl-1-acylglycerol-3-phosphate O-acyltransferase, EC 2.3.1.51
   1-octadecanoyl-sn-glycerol 3-phosphate + Stearoyl-CoA (n-C18:0CoA) -> Coenzyme A + 1,2-dioctadecanoyl-sn-glycerol 3-phosphate  (cytosol)
   Genes: HMPREF0970_RS03735 or HMPREF0970_RS02860
   MetaNetX MNXR94334

46. CDP-diacylglycerol synthetase (n-C18:0), EC 2.7.7.41
   CTP + proton + 1,2-dioctadecanoyl-sn-glycerol 3-phosphate -> CDP-1,2-dioctadecanoylglycerol + Diphosphate  (cytosol)
   Genes: HMPREF0970_RS03870 or WP_003795337.1
   MetaNetX MNXR82154

47. Phosphatidylglycerol synthase (n-C18:0), EC 2.7.8.5
   CDP-1,2-dioctadecanoylglycerol + Glycerol 3-phosphate -> CMP + proton + Phosphatidylglycerophosphate (dioctadecanoyl, n-C18:0)  (cytosol)
   Genes: HMPREF0970_RS07510 or WP_003796163.1 or HMPREF0970_RS08330
   MetaNetX MNXR69698

48. phosphatidylglycerol phosphate phosphatase (n-C18:0), EC 3.1.3.27
   Water + Phosphatidylglycerophosphate (dioctadecanoyl, n-C18:0) -> Phosphatidylglycerol (dioctadecanoyl, n-C18:0) + hydrogenphosphate  (cytosol)
   MetaNetX MNXR69686

49. Phosphatidylserine syntase (n-C18:0), EC 2.7.8.8
   CDP-1,2-dioctadecanoylglycerol + L-serine -> CMP + proton + phosphatidylserine (dioctadecanoyl, n-C18:0)  (cytosol)
   MetaNetX MNXR69817

50. Phosphatidylserine decarboxylase (n-C18:0), EC 4.1.1.65
   proton + phosphatidylserine (dioctadecanoyl, n-C18:0) -> Carbon dioxide + phosphatidylethanolamine (dioctadecanoyl, n-C18:0)  (cytosol)
   MetaNetX MNXR69806

51. 1-octadecanoyl-sn-glycerol 3-phosphate O-acyltransferase (n-C18:0), EC 2.3.1.51
   1-octadecanoyl-sn-glycerol 3-phosphate + Octadecanoyl-ACP (n-C18:0ACP) -> acyl carrier protein + 1,2-dioctadecanoyl-sn-glycerol 3-phosphate  (cytosol)
   Genes: HMPREF0970_RS03735 or HMPREF0970_RS02860
   MetaNetX MNXR81586

52. Lysophospholipase L1 (2-acylglycerophosphotidate, n-C18:0), EC 3.1.1.5
   1-octadecanoyl-sn-glycerol 3-phosphate + Water -> Glycerol 3-phosphate + proton + octadecanoate (n-C18:0)  (cytosol)
   Genes: WP_003795922.1 or WP_003794654.1 or WP_003793819.1 or HMPREF0970_RS06465 or WP_039929887.1 or HMPREF0970_RS00235
   MetaNetX MNXR69336

53. anteisoheptadecanoyl-glycerol-3-phosphate O-acyltransferase, EC 2.3.1.15
   fa12coa,Anteiso-C17:0 CoA Anteisoheptadecanoyl-CoA + Glycerol 3-phosphate -> 1-anteisoheptadecanoyl-sn-glycerol 3-phosphate (14-methyl-hexadecanoyl, anteiso-C17) + Coenzyme A  (cytosol)
   MetaNetX MNXR28663

54. anteisoheptadecanoyl-1-acylglycerol-3-phosphate O-acyltransferase, EC 2.3.1.51
   1-anteisoheptadecanoyl-sn-glycerol 3-phosphate (14-methyl-hexadecanoyl, anteiso-C17) + fa12coa,Anteiso-C17:0 CoA Anteisoheptadecanoyl-CoA -> Coenzyme A + 1,2-dianteisoheptadecanoyl-sn-glycerol 3-phosphate (14-methyl-hexadecanoyl, anteiso-C17)  (cytosol)
   Genes: HMPREF0970_RS03735 or HMPREF0970_RS02860
   MetaNetX MNXR28671

55. anteisoheptadecanoyl-phosphatidate cytidylyltransferase, EC 2.7.7.41
   CTP + proton + 1,2-dianteisoheptadecanoyl-sn-glycerol 3-phosphate (14-methyl-hexadecanoyl, anteiso-C17) -> CDP-1,2-dianteisoheptadecanoylglycerol (14-methyl-hexadecanoyl, anteiso-C17) + Diphosphate  (cytosol)
   Genes: WP_003795337.1 or HMPREF0970_RS03870
   MetaNetX MNXR80502

56. anteisoheptadecanoyl-CDPdiacylglycerolsn-glycerol-3-phosphate 3-phosphatidyltransferase, EC 2.7.8.5
   CDP-1,2-dianteisoheptadecanoylglycerol (14-methyl-hexadecanoyl, anteiso-C17) + Glycerol 3-phosphate -> CMP + proton + Phosphatidylglycerophosphate (14-methyl-hexadecanoyl, anteiso-C17)  (cytosol)
   Genes: HMPREF0970_RS07510 or HMPREF0970_RS08330 or WP_003796163.1
   MetaNetX MNXR28717

57. anteisoheptadecanoyl-Phosphatidylglycerophosphate phosphohydrolase, EC 3.1.3.27
   Water + Phosphatidylglycerophosphate (14-methyl-hexadecanoyl, anteiso-C17) -> Phosphatidylglycerol (14-methyl-hexadecanoyl, anteiso-C17) + hydrogenphosphate  (cytosol)
   MetaNetX MNXR28723

58. anteisoheptadecanoyl-CDPdiacylglycerol-serine O-phosphatidyltransferase, EC 2.7.8.8
   CDP-1,2-dianteisoheptadecanoylglycerol (14-methyl-hexadecanoyl, anteiso-C17) + L-serine -> CMP + proton + Phosphatidylserine (14-methyl-hexadecanoyl, anteiso-C17)  (cytosol)
   MetaNetX MNXR28684

59. anteisoheptadecanoyl-phosphatidylserine decarboxylase, EC 4.1.1.65
   proton + Phosphatidylserine (14-methyl-hexadecanoyl, anteiso-C17) -> Carbon dioxide + Phosphatidylethanolamine (14-methyl-hexadecanoyl, anteiso-C17)  (cytosol)
   MetaNetX MNXR28690

60. isoheptadecanoyl-glycerol-3-phosphate O-acyltransferase, EC 2.3.1.15
   Glycerol 3-phosphate + fa11coa, Iso-C17:0 CoA Isoheptadecanoyl-CoA -> 1-isoheptadecanoyl-sn-glycerol 3-phosphate (15-methyl-hexadecanoyl, iso-C17) + Coenzyme A  (cytosol)
   MetaNetX MNXR28662

61. isoheptadecanoyl-1-acylglycerol-3-phosphate O-acyltransferase, EC 2.3.1.51
   1-isoheptadecanoyl-sn-glycerol 3-phosphate (15-methyl-hexadecanoyl, iso-C17) + fa11coa, Iso-C17:0 CoA Isoheptadecanoyl-CoA -> Coenzyme A + 1,2-diisoheptadecanoyl-sn-glycerol 3-phosphate (15-methyl-hexadecanoyl, iso-C17)  (cytosol)
   Genes: HMPREF0970_RS02860 or HMPREF0970_RS03735
   MetaNetX MNXR28672

62. isoheptadecanoyl-phosphatidate cytidylyltransferase, EC 2.7.7.41
   CTP + proton + 1,2-diisoheptadecanoyl-sn-glycerol 3-phosphate (15-methyl-hexadecanoyl, iso-C17) -> CDP-1,2-diisoheptadecanoylglycerol (15-methyl-hexadecanoyl, iso-C17) + Diphosphate  (cytosol)
   Genes: WP_003795337.1 or HMPREF0970_RS03870
   MetaNetX MNXR80501

63. isoheptadecanoyl-CDPdiacylglycerolsn-glycerol-3-phosphate 3-phosphatidyltransferase, EC 2.7.8.5
   CDP-1,2-diisoheptadecanoylglycerol (15-methyl-hexadecanoyl, iso-C17) + Glycerol 3-phosphate -> CMP + proton + Phosphatidylglycerophosphate (15-methyl-hexadecanoyl, iso-C17)  (cytosol)
   Genes: HMPREF0970_RS07510 or WP_003796163.1 or HMPREF0970_RS08330
   MetaNetX MNXR28716

64. isoheptadecanoyl-Phosphatidylglycerophosphate phosphohydrolase, EC 3.1.3.27
   Water + Phosphatidylglycerophosphate (15-methyl-hexadecanoyl, iso-C17) -> Phosphatidylglycerol (15-methyl-hexadecanoyl, iso-C17) + hydrogenphosphate  (cytosol)
   MetaNetX MNXR28722

65. isoheptadecanoyl-CDPdiacylglycerol-serine O-phosphatidyltransferase, EC 2.7.8.8
   CDP-1,2-diisoheptadecanoylglycerol (15-methyl-hexadecanoyl, iso-C17) + L-serine -> CMP + proton + Phosphatidylserine (15-methyl-hexadecanoyl, iso-C17)  (cytosol)
   MetaNetX MNXR28683

66. isoheptadecanoyl-phosphatidylserine decarboxylase, EC 4.1.1.65
   proton + Phosphatidylserine (15-methyl-hexadecanoyl, iso-C17) -> Carbon dioxide + Phosphatidylethanolamine (15-methyl-hexadecanoyl, iso-C17)  (cytosol)
   MetaNetX MNXR28689

67. glycerol-3-phosphate cytidylyltransferase, EC 2.7.7.39
   CTP + Glycerol 3-phosphate + proton -> CDPglycerol + Diphosphate  (cytosol)
   Genes: HMPREF0970_RS04155
   MetaNetX MNXR99874

68. Glycerol-3-Phosphate Dehydrogenase (NAD), EC 1.1.1.94
   Glycerol 3-phosphate + Nicotinamide adenine dinucleotide <-> Dihydroxyacetone phosphate + proton + Nicotinamide adenine dinucleotide - reduced  (cytosol)
   Genes: HMPREF0970_RS02870 or HMPREF0970_RS02870
   MetaNetX MNXR2438

69. Alkaline Phosphatase, EC 3.1.3.1
   Dihydroxyacetone phosphate + Water -> glycerone + hydrogenphosphate  (cytosol)
   Genes: WP_003796032.1
   MetaNetX MNXR662

70. dihydroxyacetone kinase, EC 2.7.1.29
   ATP + glycerone -> ADP + Dihydroxyacetone phosphate + proton  (cytosol)
   Genes: HMPREF0970_RS05850 or HMPREF0970_RS05855 or HMPREF0970_RS01935
   MetaNetX MNXR1537

71. glycerol-3-phosphate dehydrogenase (NADP), EC 1.1.1.94
   Glycerol 3-phosphate + Nicotinamide adenine dinucleotide phosphate -> Dihydroxyacetone phosphate + proton + Nicotinamide adenine dinucleotide phosphate - reduced  (cytosol)
   Genes: HMPREF0970_RS02870 or HMPREF0970_RS02870
   Rhea 11099; KEGG R00844; MetaNetX MNXR99877

72. glycerol-3-phosphate dehydrogenase (ubiquinone-8), EC 1.1.99.5
   Glycerol 3-phosphate + Ubiquinone-8 -> Dihydroxyacetone phosphate + Ubiquinol-8  (cytosol)
   Genes: WP_039929741.1 or WP_003794953.1
   MetaNetX MNXR69074